Organism: Penicillium rubens Wisconsin 54-1255. Proteins placed by automatic annotation (unreviewed entries).

Sub-pathway: L-glutamate from 2-oxoglutarate and L-glutamine (NAD(+) route)
Step 1 of 1: glutamate synthase (NADH) (EC 1.4.1.14). Genes: Pc22g11310 (B6HQ85)
  2 L-glutamate + NAD(+) = L-glutamine + 2-oxoglutarate + NADH + H(+) [RHEA:13753]

Pathway: L-glutamate biosynthesis via GLT pathway (amino-acid biosynthesis) in Penicillium rubens Wisconsin 54-1255.
